IMP biosynthesis via salvage pathway in Streptomyces solincola

Class: Purine metabolism. Proteins placed by automatic annotation (unreviewed entries).

Sub-pathway: IMP from hypoxanthine
Step 1 of 1: hypoxanthine phosphoribosyltransferase (EC 2.4.2.8). Genes: hpt (C6N75_03110, A0A2S9Q1U4)
  IMP + diphosphate = hypoxanthine + 5-phospho-alpha-D-ribose 1-diphosphate [RHEA:17973]
  GMP + diphosphate = guanine + 5-phospho-alpha-D-ribose 1-diphosphate [RHEA:25424]
